One subsystem of 2021364.4 (emmamglass/bacterialvaginosis_interactions), a genome-scale metabolic model of Bifidobacteriaceae bacterium N170: 13 reactions and 11 genes.
The model file names no subsystems; reactions are grouped by the subsystem or pathway that their identifiers have in BiGG, VMH, KEGG or MetaCyc, so a group may be only a fragment of its pathway.
The model names genes by KEGG entries, such as lagg:B0E33_10030. These are probably homologs, not this organism's own genes.

reaction | equation | compartment | EC | gene rule | PMID
4-Guanidinobutanamide amidohydrolase | 4-Guanidinobutanamide + H2O → 4-Guanidinobutanoate + NH3 | cytosol | 3.5.1.4 | lagg:B0E33_10030 or vei:Veis_0353 | -
rxn05124 | O2 + gamma-L-Glutamylputrescine + H2O → gamma-glutamyl-gamma-butyraldehyde + H2O2 + NH3 | cytosol | 1.4.3.-, 1.4.3.M3 | bac:BamMC406_5161 | -
Acetyl-Coa:Putrescine N-Acetyltransferase | Putrescine + Acetyl-CoA → N-Acetylputrescine + CoA + H+ | cytosol | 2.3.1.57 | vmi:AL543_00640 | -
L-Ornithine Ammonia-Lyase (Cyclizing; L-Proline-Forming) | Ornithine → L-Proline + NH3 | cytosol | 4.3.1.12 | car:cauri_1343 | -
Proline Racemase | L-Proline → D-Proline | cytosol | 5.1.1.4 | hdi:HDIA_0807 | -
1-pyrroline-5-carboxylate reductase | NADP + L-Proline ⇌ 1-Pyrroline-5-carboxylate + NADPH + 2 H+ | cytosol | 1.5.1.2 | gvh:HMPREF9231_0861 | -
1-pyrroline-5-carboxylate reductase | NAD + L-Proline ⇌ NADH + 2 H+ + 1-Pyrroline-5-carboxylate | cytosol | 1.5.1.2 | gvh:HMPREF9231_0861 | -
L-erythro-4-Hydroxyglutamate:2-oxoglutarate aminotransferase | (2S,4R)-2-amino-4-hydroxypentanedioate + 2-Oxoglutarate ⇌ (2R)-2-hydroxy-4-oxopentanedioate + L-Glutamate | cytosol | 2.6.1.1, 2.6.1.23 | gvg:HMPREF0421_20325 | -
Amino-Acid N-Acetyltransferase | Acetyl-CoA + L-Glutamate → N-Acetyl-L-glutamate + CoA + H+ | cytosol | 2.3.1.1 | cig:E7741_00380 | -
ATP-L-glutamate 5-phosphotransferase | ATP + L-Glutamate ⇌ L-Glutamyl 5-phosphate + ADP | cytosol | 2.7.2.11 | gvh:HMPREF9231_1231 | -
Glutamate-5-Semialdehyde Dehydrogenase, Glyoxysome | NADPH + H+ + L-Glutamyl 5-phosphate → L-Glutamate5-semialdehyde + NADP + Phosphate | cytosol | 1.2.1.41 | gvg:HMPREF0421_20864 | -
HPROa | trans-4-Hydroxy-L-proline + NAD ⇌ 3-Hydroxy-L-1-pyrroline-5-carboxylate + NADH + 2 H+ | cytosol | 1.5.1.2 | gvh:HMPREF9231_0861 | -
L-hydroxyproline dehydrogenase (NADP) | NADP + trans-4-Hydroxy-L-proline ⇌ NADPH + 2 H+ + 3-Hydroxy-L-1-pyrroline-5-carboxylate | cytosol | 1.5.1.2 | gvh:HMPREF9231_0861 | -

Genes: lagg:B0E33_10030, vei:Veis_0353, cig:E7741_00380, bac:BamMC406_5161, vmi:AL543_00640, car:cauri_1343, gvh:HMPREF9231_1231, gvg:HMPREF0421_20325, gvg:HMPREF0421_20864, hdi:HDIA_0807, gvh:HMPREF9231_0861

Subsystem: Arginine and proline metabolism